Organism: Citricoccus muralis. Proteins placed by automatic annotation (unreviewed entries).

Other members. Genes: C8E99_2124 (A0A3D9LDS2)

Pathway: phytoene biosynthesis (carotenoid biosynthesis) in Citricoccus muralis.
